Actinomyces marmotae zg-325
===========================

Carbohydrate-active enzymes of this genome, by CAZy family (locus or protein name [GenBank protein]).
Taxonomy ID: 2737173
Lineage: cellular organisms; Bacteria; Bacillati; Actinomycetota; Actinomycetes; Actinomycetales; Actinomycetaceae; Actinomyces
Glycoside Hydrolases (GH) in 23 proteins; GlycosylTransferases (GT) in 37 proteins; Carbohydrate Esterases (CE) in 2 proteins; Carbohydrate-Binding Modules (CBM) in 6 proteins

GH1
  HPC72_05005 [QKD79694.1]
GH2
  HPC72_09580 [QKD80425.1]
GH3
  HPC72_01365 [QKD79089.1]
GH13
  HPC72_09650 [QKD80437.1]
  HPC72_03305 (TreS) [QKD80580.1]
  HPC72_07715 [QKD80118.1]
  HPC72_03310 [QKD79407.1]
GH15
  HPC72_09195 [QKD80359.1]
GH16
  HPC72_01840 [QKD79161.1]
GH23
  HPC72_03545 [QKD79448.1]
GH31
  HPC72_05120 [QKD79712.1]
GH32
  HPC72_07215 [QKD80036.1]
GH33
  HPC72_01130 [QKD79047.1]
  HPC72_02845 [QKD79335.1]
GH36
  HPC72_01845 [QKD80541.1]
  HPC72_06720 [QKD79965.1]
GH77
  HPC72_07655 (MalQ) [QKD80109.1]
GHnc
  HPC72_08605 [QKD80262.1]
GT2
  HPC72_01955 [QKD79179.1]
  HPC72_04175 [QKD79551.1]
  HPC72_07325 [QKD80054.1]
  HPC72_01975 [QKD79183.1]
  HPC72_01940 [QKD79176.1]
  HPC72_08875 [QKD80311.1]
  HPC72_08865 [QKD80309.1]
  HPC72_04920 [QKD79682.1]
  HPC72_07150 [QKD80025.1]
  HPC72_05230 [QKD79730.1]
  HPC72_01875 [QKD79166.1]
  HPC72_01885 [QKD79168.1]
  HPC72_00255 [QKD78905.1]
  HPC72_08870 [QKD80310.1]
GT4
  HPC72_08895 [QKD80314.1]
  HPC72_05635 [QKD79796.1]
  HPC72_07315 [QKD80052.1]
  HPC72_07115 [QKD80019.1]
  HPC72_06085 [QKD79868.1]
  HPC72_07320 [QKD80053.1]
  HPC72_04490 (GlgA) [QKD80607.1]
  HPC72_01510 (PelF) [QKD79109.1]
  HPC72_01965 [QKD79181.1]
  HPC72_08900 [QKD80315.1]
  HPC72_01260 [QKD79070.1]
  HPC72_07110 [QKD80018.1]
  HPC72_06595 [QKD79946.1]
GT28
  HPC72_04090 [QKD79537.1]
GT35
  HPC72_03290 [QKD79405.1]
GT39
  HPC72_09015 [QKD80726.1]
GT51
  HPC72_09830 [QKD80465.1]
  HPC72_00730 [QKD78981.1]
GT87
  HPC72_01020 [QKD79028.1]
GT119
  HPC72_04085 [QKD79536.1]
  HPC72_00110 [QKD78880.1]
GTnc
  HPC72_07170 [QKD80029.1]
  HPC72_02020 [QKD79192.1]
CE4
  HPC72_06790 [QKD79976.1]
CE9
  HPC72_02940 [QKD79350.1]
CBM48+GH13
  HPC72_03295 (GlgB) [QKD80579.1]
  HPC72_05690 (TreZ) [QKD79804.1]
  HPC72_03325 (GlgX) [QKD79410.1]
  HPC72_05680 (GlgX) [QKD79803.1]
  HPC72_00345 [QKD78917.1]
CBM50
  HPC72_02110 [QKD79207.1]